Organism: Babesia bovis. Proteins placed by automatic annotation (unreviewed entries).

Other members. Genes: BBOV_III002600 (A7AMP1), dxs (V5KVW2)

Pathway: 1-deoxy-D-xylulose 5-phosphate biosynthesis (metabolic intermediate biosynthesis) in Babesia bovis.
